# Bacterial invasion of epithelial cells - Exaiptasia diaphana (Aiptasia)
KEGG pathway epa05100
Organism: Exaiptasia diaphana (Aiptasia) (Eukaryotes > Animals > other Eumetazoa > Cnidarians)
Projected from a reference pathway through KEGG orthologs, so not all of it need apply to this organism.
Only part of this genome's gene assignments is listed here.
Class: Human Diseases > Infectious disease: bacterial

Interactions and regulation (reference wiring, genes placed by orthology):
* 110234796 [CTNNB1] is linked to 110248860 [CTNNA] (relation type not given).
* 110248936 [GAB1] activates 110239539 [PIK3R1_2_3] and 110233071 [CRK].
* 110239539 [PIK3R1_2_3] activates 110254357 [CDC42].
* 110254357 [CDC42] activates 110241119 [WASL].
* 110241119 [WASL] activates 110240349 [ACTR2] group (110240349 [ACTR2], 110246597 [ACTR3], 110244757 [ARPC5], 110233483 [ARPC4], 110250623 [ARPC3], 110249580 [ARPC1A_B], 110254638 [ARPC2]).
* 110240349 [ACTR2] group activates 110240073 [ACTB_G1] group (110240073 [ACTB_G1], 110243351 [ACTB_G1], 110243352 [ACTB_G1], 110253803 [ACTB_G1], 110253888 [ACTB_G1]).
* 110233071 [CRK] activates 110232531 [DOCK1].
* 110232531 [DOCK1] activates 110250126 [RAC1].
* 110234873 [CTTN] activates 110244508 [DNM1_3].
* 110246398 [PTK2] activates 110251985 [BCAR1].
* 110248799 [ELMO1] activates 110232531 [DOCK1].
* 110239169 [RHOA] activates 110240073 [ACTB_G1] group.
* 110231790 [VCL] activates 110240073 [ACTB_G1] group.

Genes:
* 110244508: dynamin-1 [K01528; EC 3.6.5.5]
* 110234796: catenin beta 1 [K02105]
* 110239539: phosphoinositide-3-kinase regulatory subunit alpha/beta/delta [K02649]
* 110250126: ras-related C3 botulinum toxin substrate 1 isoform X2 [K04392]
* 110254357: cell division control protein 42 [K04393]
* 110233071: adapter molecule crk [K04438]
* 110239169: ras-like GTP-binding protein RHO [K04513]
* 110248522: clathrin light chain A [K04644]
* 110252210: clathrin heavy chain [K04646]
* 110242011: E3 ubiquitin-protein ligase CBL-B-B isoform X1 [K04707; EC 2.3.2.27]
* 110248860: catenin alpha-2 [K05691]
* 110240073: actin, cytoplasmic [K05692]
* 110243351: actin, cytoplasmic [K05692]
* 110243352: actin, cytoplasmic [K05692]
* 110253803: actin, cytoplasmic [K05692]
* 110253888: actin, cytoplasmic 1 [K05692]
* 110231790: vinculin [K05700]
* 110246398: focal adhesion kinase 1 isoform X1 [K05725; EC 2.7.10.2]
* 110251985: breast cancer anti-estrogen resistance protein 1 isoform X2 [K05726]
* 110244757: actin-related protein 2\/3 complex subunit 5-C [K05754]
* 110233483: actin-related protein 2\/3 complex subunit 4 [K05755]
* 110250623: actin-related protein 2\/3 complex subunit 3 [K05756]
* 110249580: actin-related protein 2\/3 complex subunit 1A [K05757]
* 110254638: actin-related protein 2\/3 complex subunit 2 [K05758]
* 110234873: src substrate cortactin [K06106]
* 110234008: integrin-linked protein kinase [K06272; EC 2.7.11.1]
* 110251611: inactive serine/threonine-protein kinase TEX14 [K06272; EC 2.7.11.1]
* 110249480: caveolin-3 [K06278]
* 110249481: caveolin-1 [K06278]
* 110236258: SHC-transforming protein 1 [K06279]
* 110248936: GRB2-associated-binding protein 1 [K09593]
* 110248799: engulfment and cell motility protein 1 [K12366]
* 110232531: dedicator of cytokinesis protein 1 [K13708]
* 110238452: mitotic spindle assembly checkpoint protein MAD2B [K13728]
* 110251766: neuronal-specific septin-3 [K16938]
* 110248299: septin-6 [K16939]
* 110233040: septin-2 [K16942]
* 110247083: septin-2 isoform X1 [K16942]
* 110240349: actin-related protein 2 [K17260]
* 110246597: actin-related protein 3 [K18584]
* 110241119: neural Wiskott-Aldrich syndrome protein [K23612]
